# Protein biosynthesis > ribosome biogenesis > small ribosomal subunit (SSU) > SSU processome > pre-40S ribosomal subunit nuclear export

Organism: Zostera marina
Source: MapMan bin assignment (PLAZA 5.0)

Protein biosynthesis > ribosome biogenesis > small ribosomal subunit (SSU) > SSU processome > pre-40S ribosomal subunit nuclear export > export factor (Ltv1) (2):
- Zosma02g11180
- Zosma01g23370

Protein biosynthesis > ribosome biogenesis > small ribosomal subunit (SSU) > SSU processome > pre-40S ribosomal subunit nuclear export > export factor (Dim2) (2):
- Zosma04g19230
- Zosma05g04050

Protein biosynthesis > ribosome biogenesis > small ribosomal subunit (SSU) > SSU processome > pre-40S ribosomal subunit nuclear export > protein kinase (RIO2) (1):
- Zosma13g00310

Identifier: 17.1.3.2.2
Parent bin: Protein biosynthesis > ribosome biogenesis > small ribosomal subunit (SSU) > SSU processome
Child terms with annotated genes: Protein biosynthesis > ribosome biogenesis > small ribosomal subunit (SSU) > SSU processome > pre-40S ribosomal subunit nuclear export > export factor (Ltv1) (2); Protein biosynthesis > ribosome biogenesis > small ribosomal subunit (SSU) > SSU processome > pre-40S ribosomal subunit nuclear export > export factor (Dim2) (2); Protein biosynthesis > ribosome biogenesis > small ribosomal subunit (SSU) > SSU processome > pre-40S ribosomal subunit nuclear export > protein kinase (RIO2) (1)
